A KEGG organism pathway
Organism: Nitrospina watsonii (Prokaryotes > Bacteria > Nitrospinota > Nitrospina)
The steps and any description are KEGG's general ones. This genome's genes are matched to them by orthology.

## Reaction sequence 1 (genes listed for only part of it)
Step 1: Sulfur-carrier protein => Adenylyl-[sulfur-carrier protein]. Reaction R07459. No gene is listed for this step.
Step 2: Adenylyl-[sulfur-carrier protein] => Thiocarboxy-[sulfur-carrier protein]. Reaction R07461. No gene is listed for this step.
Step 3: New starting compound: L-Tyrosine => Iminoglycine. Reaction R10246. No gene is listed for this step.
Step 4: 1-Deoxy-D-xylulose 5-phosphate + Iminoglycine + Thiocarboxy-[sulfur-carrier protein] => 2-[(2R,5Z)-2-Carboxy-4-methylthiazol-5(2H)-ylidene]ethyl phosphate. 1-Deoxy-D-xylulose 5-phosphate + Iminoglycine + Thiocarboxy-[sulfur-carrier protein] <=> 2-[(2R,5Z)-2-Carboxy-4-methylthiazol-5(2H)-ylidene]ethyl phosphate + Sulfur-carrier protein + 2 H2O (R10247, EC 2.8.1.10). Catalysed by thiazole synthase: thiG (NSPWAT_2765).
Step 5: 2-[(2R,5Z)-2-Carboxy-4-methylthiazol-5(2H)-ylidene]ethyl phosphate => 2-(2-Carboxy-4-methylthiazol-5-yl)ethyl phosphate. Reaction R09977. No gene is listed for this step.
Step 6: New starting compound: Aminoimidazole ribotide => 4-Amino-2-methyl-5-(phosphooxymethyl)pyrimidine. Aminoimidazole ribotide + S-Adenosyl-L-methionine <=> 4-Amino-2-methyl-5-(phosphooxymethyl)pyrimidine + 5'-Deoxyadenosine + L-Methionine + Formate + CO (R03472, EC 4.1.99.17). Catalysed by phosphomethylpyrimidine synthase: thiC (NSPWAT_2767).
Step 7: 4-Amino-2-methyl-5-(phosphooxymethyl)pyrimidine => 4-Amino-5-hydroxymethyl-2-methylpyrimidine diphosphate. ATP + 4-Amino-2-methyl-5-(phosphooxymethyl)pyrimidine <=> ADP + 4-Amino-5-hydroxymethyl-2-methylpyrimidine diphosphate (R04509, EC 2.7.4.7). Catalysed by hydroxymethylpyrimidine/phosphomethylpyrimidine kinase: NSPWAT_1419.
Step 8: 4-Amino-5-hydroxymethyl-2-methylpyrimidine diphosphate + 2-(2-Carboxy-4-methylthiazol-5-yl)ethyl phosphate => Thiamin monophosphate. 4-Amino-5-hydroxymethyl-2-methylpyrimidine diphosphate + 2-(2-Carboxy-4-methylthiazol-5-yl)ethyl phosphate <=> Thiamin monophosphate + Diphosphate + CO2 (R10712, EC 2.5.1.3). Catalysed by thiamine-phosphate pyrophosphorylase: thiE (NSPWAT_2766).
Step 9: Thiamin monophosphate => Thiamin diphosphate. ATP + Thiamin monophosphate <=> ADP + Thiamin diphosphate (R00617, EC 2.7.4.16). Catalysed by thiamine-monophosphate kinase: thiL (NSPWAT_1686).

## Reaction sequence 2 (genes listed for only part of it)
Step 1: 5-(2-Hydroxyethyl)-4-methylthiazole => 4-Methyl-5-(2-phosphooxyethyl)thiazole. Reaction R04448. No gene is listed for this step.
Step 2: New starting compound: 4-Amino-5-hydroxymethyl-2-methylpyrimidine => 4-Amino-2-methyl-5-(phosphooxymethyl)pyrimidine. ATP + 4-Amino-5-hydroxymethyl-2-methylpyrimidine <=> ADP + 4-Amino-2-methyl-5-(phosphooxymethyl)pyrimidine (R03471, EC 2.7.1.49). Catalysed by hydroxymethylpyrimidine/phosphomethylpyrimidine kinase: NSPWAT_1419.
Step 3: 4-Amino-2-methyl-5-(phosphooxymethyl)pyrimidine => 4-Amino-5-hydroxymethyl-2-methylpyrimidine diphosphate. Reaction R04509 (NSPWAT_1419), as in step 7 of reaction sequence 1.
Step 4: 4-Amino-5-hydroxymethyl-2-methylpyrimidine diphosphate + 4-Methyl-5-(2-phosphooxyethyl)thiazole => Thiamin monophosphate. 4-Amino-5-hydroxymethyl-2-methylpyrimidine diphosphate + 4-Methyl-5-(2-phosphooxyethyl)thiazole <=> Diphosphate + Thiamin monophosphate (R03223, EC 2.5.1.3). Catalysed by thiamine-phosphate pyrophosphorylase: thiE.

## Further reactions
  Thiamin diphosphate => Thiamin triphosphate. Thiamin diphosphate + ADP <=> Thiamin triphosphate + AMP (R11319, EC 2.7.4.3). Catalysed by adenylate kinase: adk (NSPWAT_2563).
  Thiamine => 4-Amino-5-hydroxymethyl-2-methylpyrimidine + 5-(2-Hydroxyethyl)-4-methylthiazole. Thiamine + H2O <=> 4-Amino-5-hydroxymethyl-2-methylpyrimidine + 5-(2-Hydroxyethyl)-4-methylthiazole + H+ (R02133, EC 3.5.99.2). Catalysed by thiaminase (transcriptional activator TenA): NSPWAT_1420.
  4-Amino-5-aminomethyl-2-methylpyrimidine => 4-Amino-5-hydroxymethyl-2-methylpyrimidine. 4-Amino-5-aminomethyl-2-methylpyrimidine + H2O <=> 4-Amino-5-hydroxymethyl-2-methylpyrimidine + Ammonia (R09993, EC 3.5.99.2). Catalysed by thiaminase (transcriptional activator TenA): NSPWAT_1420.
  D-Glyceraldehyde 3-phosphate + Pyruvate => 1-Deoxy-D-xylulose 5-phosphate. Pyruvate + D-Glyceraldehyde 3-phosphate <=> 1-Deoxy-D-xylulose 5-phosphate + CO2 (R05636, EC 2.2.1.7). Catalysed by 1-deoxy-D-xylulose-5-phosphate synthase: dxs (NSPWAT_0995).
  [Enzyme]-cysteine + L-Cysteine => [Enzyme]-S-sulfanylcysteine. [Enzyme]-cysteine + L-Cysteine <=> [Enzyme]-S-sulfanylcysteine + L-Alanine (R07460, EC 2.8.1.7). Catalysed by cysteine desulfurase: iscS (NSPWAT_1638).

This pathway is Thiamine metabolism - Nitrospina watsonii.
KEGG pathway nwt00730
Class: Metabolism > Metabolism of cofactors and vitamins
